CMP-3-deoxy-D-manno-octulosonate biosynthesis in Mesorhizobium loti

Class: Nucleotide-sugar biosynthesis. Proteins placed by automatic annotation (unreviewed entries).

Sub-pathway: CMP-3-deoxy-D-manno-octulosonate from 3-deoxy-D-manno-octulosonate and CTP
Step 1 of 1: 3-deoxy-manno-octulosonate cytidylyltransferase (EC 2.7.7.38). Genes: kdsB (AU467_09410, A0A101KMH3), kdsB (C8D77_104336, A0A8E2WBY5)
  3-deoxy-alpha-D-manno-oct-2-ulosonate + CTP = CMP-3-deoxy-beta-D-manno-octulosonate + diphosphate [RHEA:23448]
